Methane metabolism - Bacillus thuringiensis serovar konkukian 97-27
KEGG pathway btk00680
Organism: Bacillus thuringiensis serovar konkukian 97-27 (Prokaryotes > Bacteria > Bacilli > Bacillus)
The steps and any description are KEGG's general ones. This genome's genes are matched to them by orthology.
Class: Metabolism > Energy metabolism

Methane is metabolized principally by methanotrophs and methanogens in the global carbon cycle. Methanotrophs consume methane as the only source of carbon, while methanogens produce methane as a metabolic byproduct. Methylotrophs, which are microorganisms that can obtain energy for growth by oxidizing one-carbon compounds, such as methanol and methane, are situated between methanotrophs and methanogens. Methanogens can obtain energy for growth by converting a limited number of substrates to methane under anaerobic conditions. Three types of methanogenic pathways are known: CO2 to methane, methanol to methane, and acetate to methane. Methanogens use 2-mercaptoethanesulfonate (CoM; coenzyme M) as the terminal methyl carrier in methanogenesis and have four enzymes for CoM biosynthesis. Coenzyme B-Coenzyme M heterodisulfide reductase (Hdr), requiring for the final reaction steps of methanogenic pathway, is divided into two types: cytoplasmic HdrABC in most methanogens and membrane-bound HdrED in Methanosarcina species. In methanotrophs and methyltrophs methane is oxidized to form formaldehyde, which is at the diverging point for further oxidation to CO2 for energy source and assimilation for biosynthesis. There are three pathways that convert formaldehyde to C2 or C3 compounds: serine pathway, ribulose monophosphate pathway, and xylulose monophosphate pathway. The first two pathways are found in prokaryotes and the third is found in yeast. As a special case of methylotrophs, various amines can be used as carbon sources in trimethylamine metabolism.

Serine biosynthesis, glycerate-3P => serine (module M00020, partly present)
1. 3-Phospho-D-glycerate => 3-Phosphonooxypyruvate. 3-Phospho-D-glycerate + NAD+ <=> 3-Phosphonooxypyruvate + NADH + H+ (R01513, EC 1.1.1.95). Catalysed by D-3-phosphoglycerate dehydrogenase / 2-oxoglutarate reductase: serA (BT9727_3022).
2. 3-Phosphonooxypyruvate => O-Phospho-L-serine. O-Phospho-L-serine + 2-Oxoglutarate <=> 3-Phosphonooxypyruvate + L-Glutamate (R04173, EC 2.6.1.52). Catalysed by phosphoserine aminotransferase: serC (BT9727_3023).
3. O-Phospho-L-serine => L-Serine. Reaction R00582. No gene is listed for this step.

Formaldehyde assimilation, xylulose monophosphate pathway (module M00344, partly present)
1. Formaldehyde => Glycerone. Reaction R01440. No gene is listed for this step.
2. Glycerone => Glycerone phosphate. ATP + Glycerone <=> ADP + Glycerone phosphate (R01011, EC 2.7.1.29). Catalysed by triose/dihydroxyacetone kinase / FAD-AMP lyase (cyclizing): dhaL (BT9727_0887), dhaL (BT9727_0889).
3. Glycerone phosphate <=> D-Fructose 1,6-bisphosphate. D-Fructose 1,6-bisphosphate <=> Glycerone phosphate + D-Glyceraldehyde 3-phosphate (R01068, EC 4.1.2.13). Catalysed by fructose-bisphosphate aldolase, class II: fbaA (BT9727_2300), BT9727_5019.
4. D-Fructose 1,6-bisphosphate => D-Fructose 6-phosphate. D-Fructose 1,6-bisphosphate + H2O <=> D-Fructose 6-phosphate + Orthophosphate (R00762, EC 3.1.3.11). Catalysed by fructose-1,6-bisphosphatase II: fbp (BT9727_4671), fbp (BT9727_5017).

Further reactions
  Glycine => L-Serine. 5,10-Methylenetetrahydrofolate + Glycine + H2O <=> Tetrahydrofolate + L-Serine (R00945, EC 2.1.2.1). Catalysed by glycine hydroxymethyltransferase: glyA (BT9727_4998).
  2-Phospho-D-glycerate <=> Phosphoenolpyruvate. 2-Phospho-D-glycerate <=> Phosphoenolpyruvate + H2O (R00658, EC 4.2.1.11). Catalysed by enolase 1/2/3: eno (BT9727_4814).
  Oxaloacetate => (S)-Malate. (S)-Malate + NAD+ <=> Oxaloacetate + NADH + H+ (R00342, EC 1.1.1.37). Catalysed by malate dehydrogenase: mdh (BT9727_4321).
  Acetate <=> Acetyl phosphate. ATP + Acetate <=> ADP + Acetyl phosphate (R00315, EC 2.7.2.1). Catalysed by acetate kinase: ackA (BT9727_4371).
  Acetyl phosphate <=> Acetyl-CoA. Acetyl-CoA + Orthophosphate <=> CoA + Acetyl phosphate (R00230, EC 2.3.1.8). Catalysed by phosphate acetyltransferase: pta (BT9727_5068).
  Acetate <=> Acetyl-CoA. ATP + Acetate + CoA <=> AMP + Diphosphate + Acetyl-CoA (R00235, EC 6.2.1.1). Catalysed by acetyl-CoA synthetase: acs (BT9727_2333), acsA (BT9727_4379), acsA (BT9727_4394).
  (2R)-3-Sulfolactate => 3-Sulfopyruvate. (2R)-3-Sulfolactate + NAD+ <=> 3-Sulfopyruvate + NADH + H+ (R07136, EC 1.1.1.37). Catalysed by malate dehydrogenase: mdh.
  D-Fructose 6-phosphate => D-Fructose 1,6-bisphosphate. ATP + D-Fructose 6-phosphate <=> ADP + D-Fructose 1,6-bisphosphate (R00756, EC 2.7.1.11). Catalysed by 6-phosphofructokinase 1: pfk (BT9727_4328).
  L-Serine => 5,10-Methylenetetrahydromethanopterin. L-Serine + 5,6,7,8-Tetrahydromethanopterin <=> 5,10-Methylenetetrahydromethanopterin + Glycine + H2O (R09099, EC 2.1.2.1). Catalysed by glycine hydroxymethyltransferase: glyA.
  2-Phospho-D-glycerate <=> 3-Phospho-D-glycerate (R01518, EC 5.4.2.11, 5.4.2.12). Catalysed by 2,3-bisphosphoglycerate-dependent phosphoglycerate mutase: gpm (BT9727_1580), BT9727_1891, gpm (BT9727_2281), BT9727_2951, pgm (BT9727_3491), gpmA (BT9727_4680); 2,3-bisphosphoglycerate-independent phosphoglycerate mutase: gpmI (BT9727_4815).
  Formate => CO2. Formate + NAD+ <=> H+ + CO2 + NADH (R00519, EC 1.17.1.9). Catalysed by formate dehydrogenase major subunit: fdhF (BT9727_0499), fdhF (BT9727_3331).
  S-(Hydroxymethyl)glutathione => S-Formylglutathione. S-(Hydroxymethyl)glutathione + NAD+ <=> S-Formylglutathione + NADH + H+ (R06983, EC 1.1.1.284). Catalysed by S-(hydroxymethyl)glutathione dehydrogenase / alcohol dehydrogenase: adhB (BT9727_2881).

Compounds on the reference map, across all species
CO2; Pyruvate; Acetyl-CoA; Acetate; Oxaloacetate; Glycine; Glyoxylate; Formate; L-Serine; Formaldehyde; Phosphoenolpyruvate; L-Tyrosine; D-Fructose 6-phosphate; Tetrahydrofolate; Glycerone phosphate; D-Glyceraldehyde 3-phosphate; Methanol; 5,10-Methylenetetrahydrofolate; (S)-Malate; Hydroxypyruvate; Glycerone; 3-Phospho-D-glycerate; D-Ribulose 5-phosphate; Methylamine; Acetyl phosphate; D-Xylulose 5-phosphate; CO; D-Glycerate; 2-Oxoadipate; D-Fructose 1,6-bisphosphate; Tyramine; Dimethylamine; Trimethylamine; Sulfoacetaldehyde; 2-Phospho-D-glycerate; Methanofuran; Coenzyme F420; Formylmethanofuran; O-Phospho-L-serine; S-Formylglutathione; N-Methyl-L-glutamate; Reduced coenzyme F420; Trimethylamine N-oxide; 5,6,7,8-Tetrahydromethanopterin; 5-Formyl-5,6,7,8-tetrahydromethanopterin; Methane; 3-Phosphonooxypyruvate; Coenzyme M; 2-(Methylthio)ethanesulfonate; 5,10-Methenyltetrahydromethanopterin; L-Malyl-CoA; 5,10-Methylenetetrahydromethanopterin; 5-Methyl-5,6,7,8-tetrahydromethanopterin; Coenzyme B; 5-Amino-6-(1-D-ribitylamino)uracil; Coenzyme M 7-mercaptoheptanoylthreonine-phosphate heterodisulfide; 3-Sulfopyruvate; D-arabino-Hex-3-ulose 6-phosphate; (2R)-O-Phospho-3-sulfolactate; (2R)-3-Sulfolactate; S-(Hydroxymethyl)glutathione; (R)-(Homo)2-citrate; 2-Oxopimelate; 2-Oxosuberate; 7-Oxoheptanoic acid; 7-Mercaptoheptanoic acid; 7-Mercaptoheptanoylthreonine; (-)-threo-Iso(homo)2-citrate; (R)-(Homo)3-citrate; (-)-threo-Iso(homo)3-citrate; 5-Methyl-H4SPT; Tetrahydrosarcinapterin; Coenzyme F420-3; Coenzyme F420-1; Coenzyme F420-0; 7,8-Didemethyl-8-hydroxy-5-deazariboflavin; (2S)-Lactyl-2-diphospho-5'-guanosine; (2S)-2-Phospholactate; cis-(Homo)2-aconitate; cis-(Homo)3-aconitate; gamma-Glutamyltyramine; (5-Formylfuran-3-yl)methyl phosphate; [5-(Aminomethyl)furan-3-yl]methyl phosphate; [5-(Aminomethyl)furan-3-yl]methyl diphosphate; (4-{4-[2-(gamma-L-Glutamylamino)ethyl]phenoxymethyl}furan-2-yl)methanamine; 5-Amino-5-(4-hydroxybenzyl)-6-(D-ribitylimino)-5,6-dihydrouracil; Dehydro coenzyme F420-0; Enolpyruvoyl-2-diphospho-5'-guanosine

Related pathways
  Glycolysis / Gluconeogenesis; Pentose phosphate pathway; Glycine, serine and threonine metabolism; Lysine biosynthesis; Glyoxylate and dicarboxylate metabolism; Other carbon fixation pathways; Riboflavin metabolism; Folate biosynthesis; Nitrogen metabolism; Sulfur metabolism
